Amino Acid Metabolism in Rugamonas rubra ATCC 43154
Subsystem of EMBL GEMs Rugamonas rubra ATCC 43154, a genome-scale metabolic model of Rugamonas rubra ATCC 43154. It holds 3 reactions and 7 genes.
The model file names no subsystems; reactions are grouped by the subsystem or pathway that their identifiers have in BiGG, VMH, KEGG or MetaCyc, so a group may be only a fragment of its pathway.

reaction | equation | compartment | EC | gene rule | PMID
L-alanine dehydrogenase | L-Alanine + H2O + Nicotinamide adenine dinucleotide -> H+ + Nicotinamide adenine dinucleotide - reduced + Ammonium + Pyruvate | cytosol | 1.4.1.1 | WP_093387706.1 | -
Ornithine transacetylase | N2-Acetyl-L-ornithine + L-Glutamate <-> N-Acetyl-L-glutamate + Ornithine | cytosol | 2.3.1.35 | WP_093388272.1 or WP_093389150.1 | -
Phenylacetate-CoA ligase (indoleacetate) | ATP + Coenzyme A + Indole 3 acetate -> AMP + Diphosphate + S-2-(indol-3-yl)acetyl-CoA | cytosol | - | WP_093383397.1 or WP_093385688.1 or WP_093388704.1 or WP_093388705.1 | -